L-proline biosynthesis in Marivivens niveibacter

Class: Amino-acid biosynthesis. Proteins placed by automatic annotation (unreviewed entries).

Sub-pathway: L-glutamate 5-semialdehyde from L-glutamate
Step 1 of 2: glutamate 5-kinase (EC 2.7.2.11). Genes: proB (BVC71_05205, A0A251X2C3)
  L-glutamate + ATP = L-glutamyl 5-phosphate + ADP [RHEA:14877]
Step 2 of 2: glutamate-5-semialdehyde dehydrogenase (EC 1.2.1.41). Genes: proA (BVC71_05200, A0A251X2C4)
  L-glutamate 5-semialdehyde + phosphate + NADP(+) = L-glutamyl 5-phosphate + NADPH + H(+) [RHEA:19541]

Sub-pathway: L-proline from L-glutamate 5-semialdehyde
Step 1 of 1: pyrroline-5-carboxylate reductase (EC 1.5.1.2). Genes: proC (BVC71_08925, A0A251WXH4), proC (BVC71_01950, A0A251X0N7)
  L-proline + NAD(+) = (S)-1-pyrroline-5-carboxylate + NADH + 2 H(+) [RHEA:14105]
  L-proline + NADP(+) = (S)-1-pyrroline-5-carboxylate + NADPH + 2 H(+) [RHEA:14109]
